Pyrimidine degradation in Eubacterium hominis NSJ-61

Genome GCA_014337235.1 (Erysipelotrichia); 4 of 7 orthologous groups present.

- PncA, Ureidoacrylate amidohydrolase (COG1335; EC 3.5.1.110): H9Q80_07670 (QNM13806.1, 190 aa), H9Q80_14900 (QNM11524.1, 209 aa)
- NfnB, Malonic semialdehyde reductase (COG0778; EC 1.1.1.298): H9Q80_01275 (QNM14211.1, 221 aa), H9Q80_08165 (QNM13900.1, 181 aa), H9Q80_11620 (QNM10927.1, 166 aa), H9Q80_14275 (QNM11408.1, 174 aa), H9Q80_14945 (QNM11533.1, 170 aa)
- RutF, NADH-flavin reductase (COG1853; EC 1.5.1.42): H9Q80_13315 (QNM11235.1, 169 aa), H9Q80_18495 (QNM12203.1, 215 aa)
- UraA, Xanthine/uracil permease (COG2233): H9Q80_12205 (QNM11030.1, 446 aa), H9Q80_16590 (QNM11841.1, 439 aa)
Not found in this genome: SsuD (COG2141), RidA (COG0251), YdfG (COG4221)
